AGORA2 Bacteroides acidifaciens ERR2221211: Pyruvate metabolism
Organism: Bacteroides acidifaciens ERR2221211
9 reactions and 10 genes.

1. acetate kinase, EC 2.7.2.1
   Acetate + ATP <=> Acetyl phosphate + ADP  (cytosol)
   Genes: ERR2221211.contigs.RAST.CDS.4323

2. phosphotransacetylase, EC 2.3.1.8
   Acetyl-CoA + phosphate <=> Acetyl phosphate + CoA  (cytosol)
   Genes: ERR2221211.contigs.RAST.CDS.4322

3. acetoin dehydrogenase, EC 1.1.1.5
   (R)-Acetoin + NAD+ => Diacetyl + H+ + NADH  (cytosol)
   Genes: ERR2221211.contigs.RAST.CDS.1649

4. Malic Enzyme (NADP), EC 1.1.1.40
   L-malate + NADP+ => CO2 + NADPH + Pyruvate  (cytosol)
   Genes: ERR2221211.contigs.RAST.CDS.2802

5. pyruvate formate lyase, EC 2.3.1.54
   CoA + Pyruvate => Acetyl-CoA + Formate  (cytosol)
   Genes: ERR2221211.contigs.RAST.CDS.2115 or ERR2221211.contigs.RAST.CDS.2116

6. Acetyl-CoA:carbon-dioxide ligase (ADP-forming), EC 6.4.1.2
   Acetyl-CoA + Carboxybiotin-carboxyl-carrier protein => Holocarboxylase (biotin covalent bound to Lys residue of apoC) + Malonyl-CoA  (cytosol)
   Genes: ERR2221211.contigs.RAST.CDS.2817 and ERR2221211.contigs.RAST.CDS.2817

7. Pyruvate-flavodoxin oxidoreductase (EC 1.2.7.-), EC 1.2.7.1
   Acetyl-CoA + CO2 + Reduced ferredoxin <=> CoA + Oxidized ferredoxin + H+ + Pyruvate  (cytosol)
   Genes: ERR2221211.contigs.RAST.CDS.1693

8. Methylglyoxal Synthase, EC 4.2.3.3
   Dihydroxyacetone phosphate => methylglyoxal + phosphate  (cytosol)
   Genes: ERR2221211.contigs.RAST.CDS.1513

9. Lactoylglutathione Lyase, EC 4.4.1.5
   Reduced glutathione + methylglyoxal => (R)-S-lactoylglutathionate(1-)  (cytosol)
   Genes: ERR2221211.contigs.RAST.CDS.2666